# Bacterial secretion system - Priestia sp. MF3
KEGG pathway prie03070
Organism: Priestia sp. MF3 (Prokaryotes > Bacteria > Bacilli > Priestia)
Projected from a reference pathway through KEGG orthologs, so not all of it need apply to this organism.
Only part of this genome's gene assignments is listed here.
Class: Environmental Information Processing > Membrane transport

Gram-negative bacteria secrete a wide range of proteins whose functions include biogenesis of organelles, such as pilli and flagella, nutrient acquisition, virulence, and efflux of drugs and other toxins. Six distinct secretion systems have been shown to mediate protein export through the inner and outer membranes of Gram-negative bacteria. These pathways are highly conserved throughout the Gram-negative bacterial species. In Gram-positive bacteria, secreted proteins are commonly translocated across the single membrane by the Sec pathway or the two-arginine (Tat) pathway.

Genes:
  secE (ACN5XJ_00600): preprotein translocase subunit SecE [K03073]
  secG (ACN5XJ_25135): preprotein translocase subunit SecG [K03075]
  secY (ACN5XJ_00775): preprotein translocase subunit SecY [K03076]
  ftsY (ACN5XJ_20930): fused signal recognition particle receptor [K03110]
  yajC (ACN5XJ_23065): preprotein translocase subunit YajC [K03210]
